Coenzyme A biosynthesis in Candidatus Tachikawaea gelatinosa

Class: Cofactor biosynthesis. Proteins placed by automatic annotation (unreviewed entries).

Sub-pathway: CoA from (R)-pantothenate
Step 5 of 5: dephospho-CoA kinase (EC 2.7.1.24). Genes: coaE (TGUWTKB_2100, A0A090ALE3)
  3'-dephospho-CoA + ATP = ADP + CoA + H(+) [RHEA:18245]
